TRNA-queuosine biosynthesis in Phaeodactylibacter luteus

Class: tRNA modification. Proteins placed by automatic annotation (unreviewed entries).

Member: tRNA-guanosine(34) preQ1 transglycosylase (EC 2.4.2.29). Genes: tgt (FRY97_16125, A0A5C6RI95)
  7-aminomethyl-7-carbaguanine + guanosine(34) in tRNA = 7-aminomethyl-7-carbaguanosine(34) in tRNA + guanine [RHEA:24104]
Member: S-adenosylmethionine:tRNA ribosyltransferase-isomerase (EC 2.4.99.17). Genes: queA (FRY97_17865, A0A5C6RJ47), queA (FRY97_02055, A0A5C6S372)
  7-aminomethyl-7-carbaguanosine(34) in tRNA + S-adenosyl-L-methionine = epoxyqueuosine(34) in tRNA + adenine + L-methionine + 2 H(+) [RHEA:32155]
Member: epoxyqueuosine reductase (EC 1.17.99.6). Genes: queG (FRY97_06445, A0A5C6RU35)
  epoxyqueuosine(34) in tRNA + AH2 = queuosine(34) in tRNA + A + H2O [RHEA:32159]
